Organism: Desulfosporosinus hippei DSM 8344. Proteins placed by automatic annotation (unreviewed entries).

Member: tRNA-guanosine(34) preQ1 transglycosylase (EC 2.4.2.29). Genes: tgt (SAMN05443529_12268, A0A1G8GI27)
  7-aminomethyl-7-carbaguanine + guanosine(34) in tRNA = 7-aminomethyl-7-carbaguanosine(34) in tRNA + guanine [RHEA:24104]
Member: S-adenosylmethionine:tRNA ribosyltransferase-isomerase (EC 2.4.99.17). Genes: queA (SAMN05443529_12269, A0A1G8GHU6)
  7-aminomethyl-7-carbaguanosine(34) in tRNA + S-adenosyl-L-methionine = epoxyqueuosine(34) in tRNA + adenine + L-methionine + 2 H(+) [RHEA:32155]

Pathway: tRNA-queuosine biosynthesis (trna modification) in Desulfosporosinus hippei DSM 8344.
